A KEGG organism pathway
Organism: Mycobacterium leprae TN (Prokaryotes > Bacteria > Actinomycetota > Mycobacterium)
Projected from a reference pathway through KEGG orthologs, so not all of it need apply to this organism.
Only part of this genome's gene assignments is listed here.

Reaction sequence 1 (genes listed for only part of it)
Step 1: Pyruvate => (R)-2-Methylmalate. Reaction R07399.
Step 2: (R)-2-Methylmalate <=> 2-Methylmaleate. (R)-2-Methylmalate <=> 2-Methylmaleate + H2O (R03896, EC 4.2.1.35). Catalysed by 3-isopropylmalate/(R)-2-methylmalate dehydratase large subunit: leuC (ML1685); 3-isopropylmalate/(R)-2-methylmalate dehydratase small subunit: leuD (ML1684).
Step 3: 2-Methylmaleate <=> D-erythro-3-Methylmalate. 2-Methylmaleate + H2O <=> D-erythro-3-Methylmalate (R03898, EC 4.2.1.35). Catalysed by 3-isopropylmalate/(R)-2-methylmalate dehydratase large subunit: leuC; 3-isopropylmalate/(R)-2-methylmalate dehydratase small subunit: leuD.
Step 4: D-erythro-3-Methylmalate <=> 2-Oxobutanoate. 2-Oxobutanoate + CO2 + NADH + H+ <=> D-erythro-3-Methylmalate + NAD+ (R00994, EC 1.1.1.85). Catalysed by 3-isopropylmalate dehydrogenase: leuB (ML1691).

Further reactions
Pyruvate => (S)-2-Acetolactate. (S)-2-Acetolactate + CO2 <=> 2 Pyruvate (R00226, EC 2.2.1.6). Catalysed by acetolactate synthase I/II/III large subunit: ilvX (ML0354), ilvB (ML1696); acetolactate synthase I/III small subunit: ilvN (ML1695).
Itaconate <=> Itaconyl-CoA. ATP + Itaconate + CoA <=> ADP + Orthophosphate + Itaconyl-CoA (R02404, EC 6.2.1.5). Catalysed by succinyl-CoA synthetase alpha subunit: sucD (ML0156); succinyl-CoA synthetase beta subunit: sucC (ML0155).

The pathway described above: C5-Branched dibasic acid metabolism - Mycobacterium leprae TN
KEGG pathway mle00660
Class: Metabolism > Carbohydrate metabolism
